D-mannitol and D-mannose degradation in Manihot esculenta

Organism: Manihot esculenta. PlantSEED functional roles with their genes and reactions; genes were assigned by protein similarity to curated Arabidopsis enzymes.

Hexokinase (EC 2.7.1.1)
  genes: cassava4.1_005952m, cassava4.1_005907m, cassava4.1_006138m, cassava4.1_005745m, cassava4.1_006251m
  ATP + beta-D-Glucose <=> ADP + H+ + beta-D-Glucose 6-phosphate
  ATP + MANNOSE <=> ADP + H+ + D-mannose-6-phosphate
  ATP + alpha-D-Galactose <=> ADP + H+ + D-Galactose 1-phosphate
  ATP + alpha-D-Glucose <=> ADP + H+ + alpha-D-Glucose 6-phosphate
  ATP + beta-D-Fructose <=> ADP + H+ + beta-D-Fructose 6-phosphate
Mannose-6-phosphate isomerase (EC 5.3.1.8)
  genes: cassava4.1_007966m, cassava4.1_007953m
  D-mannose-6-phosphate <=> beta-D-Fructose 6-phosphate

Class: Carbohydrates

MetaCyc pathways covered: D-mannose degradation; mannitol degradation II